Organism: Amborella trichopoda
Source: MapMan bin assignment (PLAZA 5.0)

Genes assigned to this bin (1):
- ATR0753G133

MapMan bin: Protein homeostasis > ubiquitin-proteasome system > membrane-associated protein degradation > ER-associated protein degradation (ERAD) > HRD1 E3 ubiquitin ligase complex > adaptor protein component HRD3
Identifier: 19.2.4.2.1.3
Parent bin: Protein homeostasis > ubiquitin-proteasome system > membrane-associated protein degradation > ER-associated protein degradation (ERAD) > HRD1 E3 ubiquitin ligase complex
